DTDP-L-rhamnose biosynthesis in Aerosticca soli

Class: Carbohydrate biosynthesis. Proteins placed by automatic annotation (unreviewed entries).

Member: dTDP-4-dehydrorhamnose 3,5-epimerase (EC 5.1.3.13). Genes: ALSL_0199 (A0A2Z6E294)
  dTDP-4-dehydro-6-deoxy-alpha-D-glucose = dTDP-4-dehydro-beta-L-rhamnose [RHEA:16969]
Member: dTDP-4-dehydrorhamnose reductase (EC 1.1.1.133). Genes: ALSL_0198 (A0A2Z6E1M1)
  dTDP-beta-L-rhamnose + NADP(+) = dTDP-4-dehydro-beta-L-rhamnose + NADPH + H(+) [RHEA:21796]
